A KEGG organism pathway
Organism: Cytobacillus kochii (Prokaryotes > Bacteria > Bacilli > Cytobacillus)
Derived from the reference map by orthology, which does not show that the pathway is active here.

Reactions
  3-[(3aS,4S,5R,7aS)-5-Hydroxy-7a-methyl-1-oxooctahydro-1H-inden-4-yl]-3-oxopropanoyl-CoA => Acetyl-CoA + (3aS,4S,5R,7aS)-5-Hydroxy-7a-methyl-1-oxooctahydro-1H-indene-4-carboxyl-CoA. 3-[(3aS,4S,5R,7aS)-5-Hydroxy-7a-methyl-1-oxooctahydro-1H-inden-4-yl]-3-oxopropanoyl-CoA + CoA <=> (3aS,4S,5R,7aS)-5-Hydroxy-7a-methyl-1-oxooctahydro-1H-indene-4-carboxyl-CoA + Acetyl-CoA (R13479, EC 2.3.1.16). Catalysed by acetyl-CoA acyltransferase: CKF48_14540, CKF48_20310.
  9-Carboxy-6-methyl-3,7-dioxononanoyl-CoA => Acetyl-CoA + 7-Carboxy-4-methyl-5-oxoheptanoyl-CoA. 9-Carboxy-6-methyl-3,7-dioxononanoyl-CoA + CoA <=> 7-Carboxy-4-methyl-5-oxoheptanoyl-CoA + Acetyl-CoA (R13483, EC 2.3.1.16). Catalysed by acetyl-CoA acyltransferase: CKF48_14540, CKF48_20310.
  3,24-Dioxocholest-4-en-26-oyl-CoA => Propanoyl-CoA + 3-Oxochol-4-en-24-oyl-CoA. 3,24-Dioxocholest-4-en-26-oyl-CoA + CoA <=> 3-Oxochol-4-en-24-oyl-CoA + Propanoyl-CoA (R13467, EC 2.3.1.16). Catalysed by acetyl-CoA acyltransferase: CKF48_14540, CKF48_20310.
  3,22-Dioxochol-4-en-24-oyl-CoA => Acetyl-CoA + 3-Oxopregnene-20-carboxyl-CoA. 3,22-Dioxochol-4-en-24-oyl-CoA + CoA <=> 3-Oxopregnene-20-carboxyl-CoA + Acetyl-CoA (R13471, EC 2.3.1.16). Catalysed by acetyl-CoA acyltransferase: CKF48_14540, CKF48_20310.

The pathway described above: Steroid degradation - Cytobacillus kochii
KEGG pathway bko00984
Class: Metabolism > Xenobiotics biodegradation and metabolism
